A KEGG organism pathway
Organism: Halobacterium sp. DL1 (Prokaryotes > Archaea > Methanobacteriota > Halobacterium)
Genes are placed on KEGG's reference pathway by orthology. The organism may not use every step.

Reaction sequence 1:
(1) 5-Amino-6-(1-D-ribitylamino)uracil => 5-Amino-5-(4-hydroxybenzyl)-6-(D-ribitylimino)-5,6-dihydrouracil. 5-Amino-6-(1-D-ribitylamino)uracil + L-Tyrosine + S-Adenosyl-L-methionine <=> 5-Amino-5-(4-hydroxybenzyl)-6-(D-ribitylimino)-5,6-dihydrouracil + Iminoglycine + L-Methionine + 5'-Deoxyadenosine (R12161, EC 2.5.1.147). Catalysed by 5-amino-6-(D-ribitylamino)uracil---L-tyrosine 4-hydroxyphenyl transferase: HALDL1_14670.
(2) 5-Amino-5-(4-hydroxybenzyl)-6-(D-ribitylimino)-5,6-dihydrouracil => 7,8-Didemethyl-8-hydroxy-5-deazariboflavin. 5-Amino-5-(4-hydroxybenzyl)-6-(D-ribitylimino)-5,6-dihydrouracil + S-Adenosyl-L-methionine <=> 7,8-Didemethyl-8-hydroxy-5-deazariboflavin + Ammonia + L-Methionine + 5'-Deoxyadenosine (R12162, EC 4.3.1.32). Catalysed by 7,8-didemethyl-8-hydroxy-5-deazariboflavin synthase: HALDL1_14660.
(3) New starting compound: (2S)-2-Phospholactate => (2S)-Lactyl-2-diphospho-5'-guanosine. (2S)-2-Phospholactate + GTP <=> (2S)-Lactyl-2-diphospho-5'-guanosine + Diphosphate (R09397, EC 2.7.7.68). Catalysed by 2-phospho-L-lactate/phosphoenolpyruvate guanylyltransferase: HALDL1_14650.
(4) (2S)-Lactyl-2-diphospho-5'-guanosine + 7,8-Didemethyl-8-hydroxy-5-deazariboflavin => Coenzyme F420-0. 7,8-Didemethyl-8-hydroxy-5-deazariboflavin + (2S)-Lactyl-2-diphospho-5'-guanosine <=> Coenzyme F420-0 + GMP (R09398, EC 2.7.8.28). Catalysed by LPPG:FO 2-phospho-L-lactate transferase: HALDL1_12565.
(5) Coenzyme F420-0 => Coenzyme F420-1. Coenzyme F420-0 + GTP + L-Glutamate <=> Coenzyme F420-1 + GDP + Orthophosphate (R09399, EC 6.3.2.31). Catalysed by coenzyme F420-0:L-glutamate ligase / coenzyme F420-1:gamma-L-glutamate ligase: HALDL1_03005.
(6) Coenzyme F420-1 => Coenzyme F420. Coenzyme F420-1 + GTP + L-Glutamate <=> Coenzyme F420 + GDP + Orthophosphate (R09400, EC 6.3.2.34). Catalysed by coenzyme F420-0:L-glutamate ligase / coenzyme F420-1:gamma-L-glutamate ligase: HALDL1_03005.

Reaction sequence 2 (genes listed for only part of it):
(1) 3-Phospho-D-glycerate => 3-Phosphonooxypyruvate. 3-Phospho-D-glycerate + NAD+ <=> 3-Phosphonooxypyruvate + NADH + H+ (R01513, EC 1.1.1.95). Catalysed by D-3-phosphoglycerate dehydrogenase / 2-oxoglutarate reductase: HALDL1_01590.
(2) 3-Phosphonooxypyruvate => O-Phospho-L-serine. Reaction R04173. No gene is listed for this step.
(3) O-Phospho-L-serine => L-Serine. O-Phospho-L-serine + H2O <=> L-Serine + Orthophosphate (R00582, EC 3.1.3.3). Catalysed by phosphoserine phosphatase: HALDL1_01575.

Further reactions:
  Glycine => L-Serine. 5,10-Methylenetetrahydrofolate + Glycine + H2O <=> Tetrahydrofolate + L-Serine (R00945, EC 2.1.2.1). Catalysed by glycine hydroxymethyltransferase: glyA (HALDL1_12245).
  L-Serine => Hydroxypyruvate. L-Serine + Glyoxylate <=> Hydroxypyruvate + Glycine (R00588, EC 2.6.1.45). Catalysed by alanine-glyoxylate transaminase / serine-glyoxylate transaminase / serine-pyruvate transaminase: HALDL1_12465.
  2-Phospho-D-glycerate <=> Phosphoenolpyruvate. 2-Phospho-D-glycerate <=> Phosphoenolpyruvate + H2O (R00658, EC 4.2.1.11). Catalysed by enolase 1/2/3: HALDL1_11675.
  Oxaloacetate => (S)-Malate. (S)-Malate + NAD+ <=> Oxaloacetate + NADH + H+ (R00342, EC 1.1.1.37). Catalysed by malate dehydrogenase: HALDL1_16470.
  5-Formyl-5,6,7,8-tetrahydromethanopterin <=> 5,10-Methenyltetrahydromethanopterin. 5,10-Methenyltetrahydromethanopterin + H2O <=> 5-Formyl-5,6,7,8-tetrahydromethanopterin + H+ (R03464, EC 3.5.4.27). Catalysed by methenyltetrahydromethanopterin cyclohydrolase: HALDL1_13235.
  5,10-Methylenetetrahydromethanopterin => 5-Methyl-5,6,7,8-tetrahydromethanopterin. 5,10-Methylenetetrahydromethanopterin + Reduced coenzyme F420 <=> 5-Methyl-5,6,7,8-tetrahydromethanopterin + Coenzyme F420 (R04464, EC 1.5.98.2). Catalysed by 5,10-methylenetetrahydromethanopterin reductase: HALDL1_03000.
  Acetate <=> Acetyl-CoA. ATP + Acetate + CoA <=> AMP + Diphosphate + Acetyl-CoA (R00235, EC 6.2.1.1). Catalysed by acetyl-CoA synthetase: HALDL1_06555, HALDL1_07450.
  L-Tyrosine => Tyramine. L-Tyrosine <=> Tyramine + CO2 (R00736, EC 4.1.1.25). Catalysed by tyrosine decarboxylase / aspartate 1-decarboxylase: HALDL1_05815.
  (2R)-3-Sulfolactate => 3-Sulfopyruvate. (2R)-3-Sulfolactate + NAD+ <=> 3-Sulfopyruvate + NADH + H+ (R07136, EC 1.1.1.37). Catalysed by malate dehydrogenase: HALDL1_16470.
  Glycerone phosphate <=> D-Fructose 1,6-bisphosphate. D-Fructose 1,6-bisphosphate <=> Glycerone phosphate + D-Glyceraldehyde 3-phosphate (R01068, EC 4.1.2.13). Catalysed by fructose-bisphosphate aldolase, class I: HALDL1_07595; fructose-bisphosphate aldolase / 2-amino-3,7-dideoxy-D-threo-hept-6-ulosonate synthase: HALDL1_05725.
  D-Fructose 1,6-bisphosphate => D-Fructose 6-phosphate. D-Fructose 1,6-bisphosphate + H2O <=> D-Fructose 6-phosphate + Orthophosphate (R00762, EC 3.1.3.11). Catalysed by fructose-1,6-bisphosphatase I: HALDL1_07600.
  L-Serine => 5,10-Methylenetetrahydromethanopterin. L-Serine + 5,6,7,8-Tetrahydromethanopterin <=> 5,10-Methylenetetrahydromethanopterin + Glycine + H2O (R09099, EC 2.1.2.1). Catalysed by glycine hydroxymethyltransferase: glyA.
  2-Phospho-D-glycerate <=> 3-Phospho-D-glycerate (R01518, EC 5.4.2.12). Catalysed by 2,3-bisphosphoglycerate-independent phosphoglycerate mutase: HALDL1_14455.
  Phosphoenolpyruvate => Enolpyruvoyl-2-diphospho-5'-guanosine. Phosphoenolpyruvate + GTP <=> Enolpyruvoyl-2-diphospho-5'-guanosine + Diphosphate (R12646, EC 2.7.7.105). Catalysed by 2-phospho-L-lactate/phosphoenolpyruvate guanylyltransferase: HALDL1_14650.
  Enolpyruvoyl-2-diphospho-5'-guanosine + 7,8-Didemethyl-8-hydroxy-5-deazariboflavin => Dehydro coenzyme F420-0. Enolpyruvoyl-2-diphospho-5'-guanosine + 7,8-Didemethyl-8-hydroxy-5-deazariboflavin <=> GMP + Dehydro coenzyme F420-0 (R12648, EC 2.7.8.28). Catalysed by LPPG:FO 2-phospho-L-lactate transferase: HALDL1_12565.
  Acetyl-CoA => Pyruvate. 2 Reduced ferredoxin + Acetyl-CoA + CO2 + 2 H+ <=> 2 Oxidized ferredoxin + Pyruvate + CoA (R01196, EC 1.2.7.1). Catalysed by pyruvate ferredoxin oxidoreductase alpha subunit: HALDL1_11590; pyruvate ferredoxin oxidoreductase beta subunit: HALDL1_11585.
  Pyruvate => Phosphoenolpyruvate. ATP + Pyruvate + H2O <=> AMP + Phosphoenolpyruvate + Orthophosphate (R00199, EC 2.7.9.2). Catalysed by pyruvate, water dikinase: HALDL1_05825.

Compounds on the reference map, across all species:
CO2; Pyruvate; Acetyl-CoA; Acetate; Oxaloacetate; Glycine; Glyoxylate; Formate; L-Serine; Formaldehyde; Phosphoenolpyruvate; L-Tyrosine; D-Fructose 6-phosphate; Tetrahydrofolate; Glycerone phosphate; D-Glyceraldehyde 3-phosphate; Methanol; 5,10-Methylenetetrahydrofolate; (S)-Malate; Hydroxypyruvate; Glycerone; 3-Phospho-D-glycerate; D-Ribulose 5-phosphate; Methylamine; Acetyl phosphate; D-Xylulose 5-phosphate; CO; D-Glycerate; 2-Oxoadipate; D-Fructose 1,6-bisphosphate; Tyramine; Dimethylamine; Trimethylamine; Sulfoacetaldehyde; 2-Phospho-D-glycerate; Methanofuran; Coenzyme F420; Formylmethanofuran; O-Phospho-L-serine; S-Formylglutathione; N-Methyl-L-glutamate; Reduced coenzyme F420; Trimethylamine N-oxide; 5,6,7,8-Tetrahydromethanopterin; 5-Formyl-5,6,7,8-tetrahydromethanopterin; Methane; 3-Phosphonooxypyruvate; Coenzyme M; 2-(Methylthio)ethanesulfonate; 5,10-Methenyltetrahydromethanopterin; L-Malyl-CoA; 5,10-Methylenetetrahydromethanopterin; 5-Methyl-5,6,7,8-tetrahydromethanopterin; Coenzyme B; 5-Amino-6-(1-D-ribitylamino)uracil; Coenzyme M 7-mercaptoheptanoylthreonine-phosphate heterodisulfide; 3-Sulfopyruvate; D-arabino-Hex-3-ulose 6-phosphate; (2R)-O-Phospho-3-sulfolactate; (2R)-3-Sulfolactate; S-(Hydroxymethyl)glutathione; (R)-(Homo)2-citrate; 2-Oxopimelate; 2-Oxosuberate; 7-Oxoheptanoic acid; 7-Mercaptoheptanoic acid; 7-Mercaptoheptanoylthreonine; (-)-threo-Iso(homo)2-citrate; (R)-(Homo)3-citrate; (-)-threo-Iso(homo)3-citrate; 5-Methyl-H4SPT; Tetrahydrosarcinapterin; Coenzyme F420-3; Coenzyme F420-1; Coenzyme F420-0; 7,8-Didemethyl-8-hydroxy-5-deazariboflavin; (2S)-Lactyl-2-diphospho-5'-guanosine; (2S)-2-Phospholactate; cis-(Homo)2-aconitate; cis-(Homo)3-aconitate; gamma-Glutamyltyramine; (5-Formylfuran-3-yl)methyl phosphate; [5-(Aminomethyl)furan-3-yl]methyl phosphate; [5-(Aminomethyl)furan-3-yl]methyl diphosphate; (4-{4-[2-(gamma-L-Glutamylamino)ethyl]phenoxymethyl}furan-2-yl)methanamine; 5-Amino-5-(4-hydroxybenzyl)-6-(D-ribitylimino)-5,6-dihydrouracil; Dehydro coenzyme F420-0; Enolpyruvoyl-2-diphospho-5'-guanosine

Name of this pathway: Methane metabolism - Halobacterium sp. DL1
KEGG pathway hdl00680
Class: Metabolism > Energy metabolism

Methane is metabolized principally by methanotrophs and methanogens in the global carbon cycle. Methanotrophs consume methane as the only source of carbon, while methanogens produce methane as a metabolic byproduct. Methylotrophs, which are microorganisms that can obtain energy for growth by oxidizing one-carbon compounds, such as methanol and methane, are situated between methanotrophs and methanogens. Methanogens can obtain energy for growth by converting a limited number of substrates to methane under anaerobic conditions. Three types of methanogenic pathways are known: CO2 to methane, methanol to methane, and acetate to methane. Methanogens use 2-mercaptoethanesulfonate (CoM; coenzyme M) as the terminal methyl carrier in methanogenesis and have four enzymes for CoM biosynthesis. Coenzyme B-Coenzyme M heterodisulfide reductase (Hdr), requiring for the final reaction steps of methanogenic pathway, is divided into two types: cytoplasmic HdrABC in most methanogens and membrane-bound HdrED in Methanosarcina species. In methanotrophs and methyltrophs methane is oxidized to form formaldehyde, which is at the diverging point for further oxidation to CO2 for energy source and assimilation for biosynthesis. There are three pathways that convert formaldehyde to C2 or C3 compounds: serine pathway, ribulose monophosphate pathway, and xylulose monophosphate pathway. The first two pathways are found in prokaryotes and the third is found in yeast. As a special case of methylotrophs, various amines can be used as carbon sources in trimethylamine metabolism.

Modules complete in this genome:
  F420 biosynthesis, archaea (M00378)

Related pathways:
  Glycolysis / Gluconeogenesis; Pentose phosphate pathway; Glycine, serine and threonine metabolism; Lysine biosynthesis; Glyoxylate and dicarboxylate metabolism; Other carbon fixation pathways; Riboflavin metabolism; Folate biosynthesis; Nitrogen metabolism; Sulfur metabolism
